# Ubiquinone and other terpenoid-quinone biosynthesis - Thalassoporum mexicanum
KEGG pathway pseu00130
Organism: Thalassoporum mexicanum (Prokaryotes > Bacteria > Cyanobacteriota > Thalassoporum)
Projected from a reference pathway through KEGG orthologs, so not all of it need apply to this organism.
Class: Metabolism > Metabolism of cofactors and vitamins

Ubiquinone (UQ), also called coenzyme Q, and plastoquinone (PQ) are electron carriers in oxidative phosphorylation and photosynthesis, respectively. The quinoid nucleus of ubiquinone is derived from the shikimate pathway; 4-hydroxybenzoate is directly formed from chorismate in bacteria, while it can be formed from either chorismate or tyrosine in yeast. The following biosynthesis of terpenoid moiety involves reactions of prenylation, decarboxylation, and three hydroxylations alternating with three methylations. The order of these reactions are somewhat different between bacteria and yeast. Phylloquinone (vitamin K1), menaquinone (vitamin K2), and tocopherol (vitamin E) are fat-soluble vitamins. Phylloquinone is a compound present in all photosynthetic plants serving as a cofactor for photosystem I-mediated electron transport. Menaquinone is an obligatory component of the electron-transfer pathway in bacteria.

[Tocopherol/tocotorienol biosynthesis, homogentisate + phytyl/geranylgeranyl-PP => tocopherol/tocotorienol (module M00112, complete in this genome)]
(1) Phytyl diphosphate + Homogentisate => 2-Methyl-6-phytylquinol. Phytyl diphosphate + Homogentisate <=> 2-Methyl-6-phytylquinol + Diphosphate + CO2 (R07500, EC 2.5.1.115). Catalysed by homogentisate phytyltransferase / homogentisate geranylgeranyltransferase: Pse7367_1120.
(2) 2-Methyl-6-phytylquinol => 2,3-Dimethyl-5-phytylquinol. 2-Methyl-6-phytylquinol + S-Adenosyl-L-methionine <=> 2,3-Dimethyl-5-phytylquinol + S-Adenosyl-L-homocysteine (R07501, EC 2.1.1.295). Catalysed by MPBQ/MSBQ methyltransferase: Pse7367_2884.
(3) 2,3-Dimethyl-5-phytylquinol <=> gamma-Tocopherol (R07502, EC 5.5.1.24). Catalysed by tocopherol cyclase: Pse7367_1064.
(4) gamma-Tocopherol => alpha-Tocopherol. S-Adenosyl-L-methionine + gamma-Tocopherol <=> S-Adenosyl-L-homocysteine + alpha-Tocopherol (R07236, EC 2.1.1.95). Catalysed by tocopherol O-methyltransferase: Pse7367_2506.
(5) From the product of step 1: 2-Methyl-6-phytylquinol <=> delta-Tocopherol (R07503, EC 5.5.1.24). Catalysed by tocopherol cyclase: Pse7367_1064.
(6) delta-Tocopherol => beta-Tocopherol. delta-Tocopherol + S-Adenosyl-L-methionine <=> beta-Tocopherol + S-Adenosyl-L-homocysteine (R07504, EC 2.1.1.95). Catalysed by tocopherol O-methyltransferase: Pse7367_2506.
(7) From the substrate of step 1: Geranylgeranyl diphosphate + Homogentisate => 6-Geranylgeranyl-2-methylbenzene-1,4-diol. Geranylgeranyl diphosphate + Homogentisate <=> Diphosphate + 6-Geranylgeranyl-2-methylbenzene-1,4-diol + CO2 (R10708, EC 2.5.1.116). Catalysed by homogentisate phytyltransferase / homogentisate geranylgeranyltransferase: Pse7367_1120.
(8) 6-Geranylgeranyl-2-methylbenzene-1,4-diol => 6-Geranylgeranyl-2,3-dimethylbenzene-1,4-diol. S-Adenosyl-L-methionine + 6-Geranylgeranyl-2-methylbenzene-1,4-diol <=> S-Adenosyl-L-homocysteine + 6-Geranylgeranyl-2,3-dimethylbenzene-1,4-diol (R10710, EC 2.1.1.295). Catalysed by MPBQ/MSBQ methyltransferase: Pse7367_2884.
(9) 6-Geranylgeranyl-2,3-dimethylbenzene-1,4-diol => gamma-Tocotrienol. gamma-Tocotrienol <=> 6-Geranylgeranyl-2,3-dimethylbenzene-1,4-diol (R10624, EC 5.5.1.24). Catalysed by tocopherol cyclase: Pse7367_1064.
(10) gamma-Tocotrienol => alpha-Tocotrienol. S-Adenosyl-L-methionine + gamma-Tocotrienol <=> S-Adenosyl-L-homocysteine + alpha-Tocotrienol (R10491, EC 2.1.1.95). Catalysed by tocopherol O-methyltransferase: Pse7367_2506.
(11) From the product of step 7: 6-Geranylgeranyl-2-methylbenzene-1,4-diol => delta-Tocotrienol. delta-Tocotrienol <=> 6-Geranylgeranyl-2-methylbenzene-1,4-diol (R10623, EC 5.5.1.24). Catalysed by tocopherol cyclase: Pse7367_1064.
(12) delta-Tocotrienol => beta-Tocotrienol. S-Adenosyl-L-methionine + delta-Tocotrienol <=> S-Adenosyl-L-homocysteine + beta-Tocotrienol (R10492, EC 2.1.1.95). Catalysed by tocopherol O-methyltransferase: Pse7367_2506.

[Phylloquinone biosynthesis, chorismate (+ phytyl-PP) => phylloquinol (module M00932, partly present)]
(1) Chorismate <=> Isochorismate (R01717, EC 5.4.4.2). Catalysed by menaquinone-specific isochorismate synthase: Pse7367_0213.
(2) Isochorismate => 2-Succinyl-5-enolpyruvyl-6-hydroxy-3-cyclohexene-1-carboxylate. Isochorismate + 2-Oxoglutarate <=> 2-Succinyl-5-enolpyruvyl-6-hydroxy-3-cyclohexene-1-carboxylate + CO2 (R08165, EC 2.2.1.9). Catalysed by 2-succinyl-5-enolpyruvyl-6-hydroxy-3-cyclohexene-1-carboxylate synthase: Pse7367_2534.
(3) 2-Succinyl-5-enolpyruvyl-6-hydroxy-3-cyclohexene-1-carboxylate => (1R,6R)-6-Hydroxy-2-succinylcyclohexa-2,4-diene-1-carboxylate. Reaction R08166. No gene is listed for this step.
(4) (1R,6R)-6-Hydroxy-2-succinylcyclohexa-2,4-diene-1-carboxylate => 2-Succinylbenzoate. Reaction R04031. No gene is listed for this step.
(5) 2-Succinylbenzoate => 2-Succinylbenzoyl-CoA. ATP + 2-Succinylbenzoate + CoA <=> AMP + Diphosphate + 2-Succinylbenzoyl-CoA (R04030, EC 6.2.1.26). Catalysed by o-succinylbenzoate---CoA ligase: Pse7367_3239.
(6) 2-Succinylbenzoyl-CoA <=> 1,4-Dihydroxy-2-naphthoyl-CoA. 2-Succinylbenzoyl-CoA <=> 1,4-Dihydroxy-2-naphthoyl-CoA + H2O (R07263, EC 4.1.3.36). Catalysed by naphthoate synthase: Pse7367_0936.
(7) 1,4-Dihydroxy-2-naphthoyl-CoA => 1,4-Dihydroxy-2-naphthoate. 1,4-Dihydroxy-2-naphthoyl-CoA + H2O <=> 1,4-Dihydroxy-2-naphthoate + CoA (R07262, EC 3.1.2.28). Catalysed by 1,4-dihydroxy-2-naphthoyl-CoA hydrolase: Pse7367_3111.
(8) 1,4-Dihydroxy-2-naphthoate => 2-Carboxy-1,4-naphthoquinone. Reaction R12254. No gene is listed for this step.
(9) 2-Carboxy-1,4-naphthoquinone + Phytyl diphosphate => 2-Phytyl-1,4-naphthoquinone. Phytyl diphosphate + 2-Carboxy-1,4-naphthoquinone <=> 2-Phytyl-1,4-naphthoquinone + Diphosphate + CO2 (R12255, EC 2.5.1.130). Catalysed by 2-carboxy-1,4-naphthoquinone phytyltransferase: Pse7367_1757.
(10) 2-Phytyl-1,4-naphthoquinone => Demethylphylloquinol. 2-Phytyl-1,4-naphthoquinone + NADPH + H+ <=> Demethylphylloquinol + NADP+ (R11061, EC 1.6.5.12). Catalysed by demethylphylloquinone reductase: Pse7367_2005.
(11) Demethylphylloquinol => Phylloquinol. Demethylphylloquinol + S-Adenosyl-L-methionine <=> Phylloquinol + S-Adenosyl-L-homocysteine (R04994, EC 2.1.1.329). Catalysed by demethylphylloquinol methyltransferase: Pse7367_1658.

[Further reactions]
- 4-Hydroxybenzoate + all-trans-Polyprenyl diphosphate => 4-Hydroxy-3-polyprenylbenzoate. all-trans-Polyprenyl diphosphate + 4-Hydroxybenzoate <=> 4-Hydroxy-3-polyprenylbenzoate + Diphosphate (R05000, EC 2.5.1.39). Catalysed by 4-hydroxybenzoate polyprenyltransferase: Pse7367_0707.
- Chorismate <=> 4-Hydroxybenzoate. 4-Hydroxybenzoate + Pyruvate <=> Chorismate (R01302, EC 4.1.3.40). Catalysed by chorismate lyase: Pse7367_2096.
- 4-Hydroxy-3-polyprenylbenzoate => 2-Polyprenylphenol. 2-Polyprenylphenol + CO2 <=> 4-Hydroxy-3-polyprenylbenzoate (R04985, EC 4.1.1.98). Catalysed by 4-hydroxy-3-polyprenylbenzoate decarboxylase: Pse7367_0148; flavin prenyltransferase: Pse7367_1288.
- 2-Polyprenyl-6-methoxyphenol => 2-Methoxy-6-all-trans-polyprenyl-1,4-benzoquinol. 2-Polyprenyl-6-methoxyphenol + Oxygen <=> 2-Methoxy-6-all-trans-polyprenyl-1,4-benzoquinol + H2O (R12658, EC 1.14.13.-). Catalysed by 2-octaprenyl-6-methoxyphenol hydroxylase: Pse7367_2917.
- 2-Methyl-6-solanyl-1,4-benzoquinol => Plastoquinol-9. S-Adenosyl-L-methionine + 2-Methyl-6-solanyl-1,4-benzoquinol <=> S-Adenosyl-L-homocysteine + Plastoquinol-9 (R10709, EC 2.1.1.295). Catalysed by MPBQ/MSBQ methyltransferase: Pse7367_2884.
- 3-(4-Hydroxyphenyl)pyruvate => Homogentisate. 3-(4-Hydroxyphenyl)pyruvate + Oxygen <=> Homogentisate + CO2 (R02521, EC 1.13.11.27). Catalysed by 4-hydroxyphenylpyruvate dioxygenase: Pse7367_0923.
- 2-Polyprenyl-6-methoxyphenol + Oxygen <=> 2-Polyprenyl-6-methoxy-1,4-benzoquinone + H2O (R08773, EC 1.14.13.-). Catalysed by 2-octaprenyl-6-methoxyphenol hydroxylase: Pse7367_2917.

[Compounds on the reference map, across all species]
L-Tyrosine; 4-Hydroxybenzoate; p-Coumaroyl-CoA; Chorismate; Geranyl diphosphate; Geranylgeranyl diphosphate; Ubiquinol; trans-Cinnamate; Homogentisate; 4-Coumarate; Menaquinone; Isochorismate; 3-(4-Hydroxyphenyl)pyruvate; Phylloquinone; alpha-Tocopherol; gamma-Tocopherol; 2-Succinylbenzoate; 4-Hydroxybenzoyl-CoA; 2-Succinylbenzoyl-CoA; Phylloquinol; 1,4-Dihydroxy-2-naphthoate; (R)-3-(4-Hydroxyphenyl)lactate; 4-(beta-D-Glucosyloxy)benzoate; all-trans-Nonaprenyl diphosphate; Phytyl diphosphate; 2-Polyprenylphenol; (1R,6R)-6-Hydroxy-2-succinylcyclohexa-2,4-diene-1-carboxylate; Menaquinol; all-trans-Polyprenyl diphosphate; 4-Hydroxy-3-polyprenylbenzoate; Vitamin K1 epoxide; Spirodilactone; Geranylhydroquinone; 2-Phytyl-1,4-naphthoquinone; delta-Tocopherol; beta-Tocopherol; alpha-Tocotrienol; beta-Tocotrienol; gamma-Tocotrienol; delta-Tocotrienol; 1,4-Dihydroxy-2-naphthoyl-CoA; 2-Methyl-6-phytylquinol; 2,3-Dimethyl-5-phytylquinol; 2-Succinyl-5-enolpyruvyl-6-hydroxy-3-cyclohexene-1-carboxylate; Plastoquinol-9; Futalosine; Dehypoxanthine futalosine; Cyclic dehypoxanthine futalosine; 1,4-Dihydroxy-6-naphthoate; Shikonin; 2-Polyprenyl-6-hydroxyphenol; 2-Polyprenyl-6-methoxyphenol; 3,4-Dihydroxy-5-polyprenylbenzoate; 3-Methoxy-4-hydroxy-5-polyprenylbenzoate; 2-Methyl-6-solanyl-1,4-benzoquinol; Geranyl-hydroxybenzoate; 3''-Hydroxy-geranylhydroquinone; Deoxyshikonin; Dihydroechinofuran; Dihydroshikonofuran; Demethylmenaquinol; 2-Methoxy-6-all-trans-polyprenyl-1,4-benzoquinol; 5-Methoxy-2-methyl-3-(all-trans-polyprenyl)benzene-1,4-diol; 2,3-Epoxymenaquinone; 6-Geranylgeranyl-2-methylbenzene-1,4-diol; 6-Geranylgeranyl-2,3-dimethylbenzene-1,4-diol; 3-[(1-Carboxyvinyl)oxy]benzoate; 6-Amino-6-deoxyfutalosine; Demethylphylloquinol; 3-Demethylubiquinol; 2-Carboxy-1,4-naphthoquinone

[Modules complete in this genome]
- Tocopherol/tocotorienol biosynthesis, homogentisate + phytyl/geranylgeranyl-PP => tocopherol/tocotorienol (M00112)

[Related pathways]
- Oxidative phosphorylation; Phenylalanine, tyrosine and tryptophan biosynthesis; Terpenoid backbone biosynthesis
